Regulon: LOC107822613 targets (part 1 of 2)
Species: Nicotiana tabacum
Database: PlantRegMap

Genes with the motif in their promoter (2479):
LOC107829965, LOC107819437, LOC107812044, LOC107802690, LOC107823795, LOC107760737, LOC107760010, LOC107791040, LOC107790508, LOC107818909, LOC107804003, LOC107803105, LOC107794391, LOC107760190, LOC107827956, LOC107784703, LOC107793431, orf151, LOC107804660, LOC107824405, LOC107770282, LOC107826732, LOC107792827, LOC107789888, LOC107785479,
LOC107783070, LOC107803615, LOC107765117, LOC107788753, LOC107811978, LOC107803836, LOC107771194, LOC107765811, LOC107825923, LOC107775444, LOC107782265, LOC107765382, LOC107814908, LOC107823371, LOC107801461, LOC107807254, LOC107808374, LOC107803284, LOC107784852, LOC107769147, LOC107799227, LOC107778464, LOC107818291, LOC107775162, LOC107820933,
LOC107766763, LOC107769258, LOC107812874, LOC107772003, LOC107812578, LOC107779013, LOC107825707, LOC107813276, LOC107793574, LOC107767564, LOC107828243, LOC107771425, LOC107805668, LOC107765631, LOC107802201, LOC107821866, LOC107818798, LOC107801023, LOC107823362, LOC107782648, LOC107801359, LOC107797524, LOC107804993, LOC107797727, LOC107805741,
LOC107830290, LOC107789161, LOC107828301, LOC107805035, LOC107809403, LOC107771021, LOC107775549, LOC107770344, LOC107794741, LOC107781408, LOC107808472, LOC107799851, LOC107829008, LOC107799519, LOC107812083, LOC107820613, LOC107789042, LOC107780876, LOC107801750, LOC107771905, LOC107777164, LOC107764462, LOC107772012, LOC107772732, LOC107827755,
LOC107799948, LOC107825044, LOC107788914, LOC107815734, LOC107767973, LOC107820745, LOC107767846, LOC107807226, LOC107830265, LOC107767450, LOC107776361, LOC107804268, LOC107831881, LOC107765250, LOC107824862, LOC107787717, LOC107829885, LOC107764768, LOC107803311, TRNAV-UAC, LOC107760847, LOC107819225, LOC107826960, LOC107804163, LOC107801966,
LOC107760683, LOC107773482, LOC107811234, LOC107821560, LOC107832513, LOC107813780, LOC107765167, LOC107788844, LOC107813154, LOC107761054, LOC107806185, LOC107769564, LOC107796408, LOC107814329, LOC107765648, LOC107817417, LOC107760366, LOC107771698, LOC107811811, LOC107809119, LOC107770444, LOC107815666, LOC107831717, LOC107796173, LOC107805485,
LOC107784047, LOC107766712, LOC107785831, LOC107783309, LOC107824169, LOC107801911, LOC107763062, LOC107815927, LOC107792305, LOC107811379, LOC107812792, LOC107800996, TRNAE-UUC, LOC107777248, LOC107788805, LOC107759411, LOC107795700, LOC107800576, LOC107829101, LOC107765675, LOC107797066, LOC107801047, LOC107771462, LOC107781990, LOC107784087,
LOC107785249, LOC107821559, LOC107812875, LOC107812837, LOC107765903, LOC107796741, LOC107777725, LOC107807754, LOC107803932, LOC107766450, LOC107822226, LOC107804328, LOC107793530, LOC107806071, LOC107830477, LOC107797436, LOC107808730, LOC107826769, LOC107788953, LOC107800495, LOC107764965, LOC107809294, LOC107822660, LOC107798862, LOC107770870,
LOC107820084, LOC107814806, LOC107783421, LOC107776761, LOC107829670, LOC107761869, LOC107830451, LOC107792892, LOC107814719, LOC107806022, LOC107807938, LOC107793804, LOC107784127, LOC107780356, LOC107801246, LOC107792888, LOC107817046, LOC107800284, LOC107773906, LOC107780220, LOC107832390, LOC107820071, LOC107819599, LOC107772048, LOC107830631,
LOC107784707, LOC107771004, LOC107819010, LOC107766655, LOC107797831, LOC107820584, LOC107827255, LOC107815774, LOC107809723, LOC107802614, LOC107812193, LOC107768296, LOC107822577, LOC107805280, LOC107780603, LOC107815807, LOC107812134, LOC107765893, LOC107775346, LOC107765277, LOC107826583, LOC107771450, LOC107803391, LOC107765917, LOC107804333,
LOC107786939, LOC107799594, LOC107826336, LOC107765270, LOC107775369, LOC107810900, LOC107793446, LOC107832167, LOC107828639, LOC107779447, LOC107805231, LOC107803568, LOC107763290, LOC107798879, LOC107811116, LOC107787493, LOC107766686, LOC107819757, LOC107813908, LOC107806631, LOC107808404, LOC107807989, LOC107831091, LOC107813115, LOC107761524,
LOC107783609, LOC107821172, LOC107825488, LOC107825910, LOC107787483, LOC107813106, LOC107777759, LOC107776898, LOC107768546, LOC107828775, LOC107787468, LOC107774378, LOC107820146, LOC107816670, TRNAL-AAG, LOC107784613, LOC107814898, LOC107761749, LOC107781793, LOC107823042, LOC107830762, LOC107760843, LOC107822932, LOC107774271, LOC107832741,
LOC107767209, LOC107796708, LOC107776882, LOC107831673, LOC107821085, LOC107831079, LOC107791662, LOC107767067, LOC107826984, LOC107801744, LOC107814967, LOC107801230, LOC107777620, LOC107825688, LOC107775098, LOC107813759, LOC107778993, LOC107814796, LOC107787009, LOC107772293, LOC107818875, LOC107790573, LOC107788850, LOC107786637, LOC107800683,
LOC107792444, LOC107795044, LOC107830533, LOC107778371, LOC107761421, LOC107814017, LOC107778067, LOC107816653, LOC107779852, LOC107783966, LOC107813801, LOC107767350, LOC107774596, LOC107823692, LOC107761565, LOC107826540, LOC107800070, LOC107763420, LOC107792715, LOC107764016, LOC107827777, LOC107771391, LOC107803323, LOC107766983, LOC107826785,
LOC107828779, LOC107774621, LOC107794174, LOC107795324, LOC107808969, LOC107783311, LOC107794809, LOC107829261, LOC107772627, LOC107821487, LOC107761368, LOC107827902, LOC107772292, LOC107795594, LOC107789613, LOC107827281, LOC107804148, LOC107774398, LOC107780677, LOC107789962, LOC107799320, LOC107820979, LOC107821019, LOC107799921, LOC107822929,
LOC107781953, LOC107789213, LOC107762595, LOC107789959, LOC107770640, LOC107793926, LOC107826897, LOC107827628, LOC107799098, LOC107814863, TRNAW-CCA, LOC107823338, LOC107820191, LOC107824544, LOC107771936, LOC107818208, LOC107803942, LOC107774284, LOC107764941, LOC107809970, LOC107802895, LOC107823780, LOC107823486, LOC107810031, LOC107823767,
LOC107820060, LOC107824677, LOC107816439, LOC107814005, LOC107777204, LOC107806624, LOC107784470, LOC107797841, LOC107796463, LOC107780562, LOC107807304, LOC107781998, LOC107827923, LOC107796395, LOC107798635, LOC107793880, LOC107815143, LOC107764278, LOC107800087, LOC107815457, LOC107822517, LOC107777743, LOC107831727, LOC107819369, LOC107772918,
LOC107821422, LOC107778620, LOC107769721, LOC107814279, LOC107780647, LOC107767514, LOC107772660, LOC107761907, LOC107818438, LOC107777564, LOC107807735, LOC107794115, LOC107781382, LOC107773159, LOC107808677, LOC107822901, LOC107804301, LOC107811470, LOC107780441, LOC107776780, LOC107801169, LOC107760204, LOC107788713, LOC107787063, LOC107773691,
LOC107804144, LOC107760592, LOC107802883, LOC107818149, LOC107819448, LOC107800725, LOC107804885, LOC107760725, LOC107796629, LOC107762725, LOC107813566, LOC107770842, LOC107793131, LOC107772407, LOC107798191, LOC107799359, LOC107830416, LOC107788042, LOC107791774, LOC107773641, LOC107803136, LOC107799226, LOC107798184, LOC107766819, LOC107775543,
LOC107775379, LOC107784214, LOC107802628, LOC107819253, LOC107826368, LOC107764274, LOC107828569, LOC107780808, LOC107799277, LOC107804972, LOC107775135, LOC107802918, LOC107818983, LOC107814339, LOC107813865, LOC107772473, LOC107766751, LOC107786178, LOC107799383, LOC107787420, LOC107804787, LOC107797410, LOC107832731, LOC107772258, LOC107780412,
LOC107814429, LOC107805342, LOC107803453, LOC107784000, LOC107803222, LOC107789026, LOC107780645, LOC107798112, LOC107804488, LOC107797875, LOC107795072, LOC107758942, LOC107768988, LOC107819677, LOC107815353, LOC107812074, LOC107801464, LOC107801795, LOC107798007, LOC107789291, LOC107788141, LOC107819019, LOC107793142, LOC107810628, LOC107778681,
LOC107795291, LOC107817473, LOC107818087, LOC107760641, LOC107794567, LOC107803718, LOC107782531, LOC107778211, LOC107830775, LOC107795436, LOC107778765, LOC107823366, LOC107820777, LOC107822581, LOC107770610, LOC107788933, LOC107814948, LOC107802133, LOC107817917, LOC107817285, LOC107821283, LOC107766033, LOC107778441, LOC107791829, LOC107819786,
LOC107760817, LOC107823333, LOC107769071, LOC107795640, LOC107771518, LOC107785540, LOC107790755, LOC107816427, LOC107828035, LOC107804610, LOC107767769, LOC107802980, LOC107798178, LOC107824371, LOC107769355, LOC107790434, TRNAC-GCA, LOC107792960, LOC107829505, LOC107794408, LOC107820991, LOC107791141, LOC107782649, LOC107816325, LOC107776845,
LOC107785752, LOC107792604, LOC107782075, LOC107795688, LOC107802831, LOC107804625, LOC107764891, LOC107812854, LOC107811701, LOC107832501, LOC107786503, LOC107829860, LOC107774522, LOC107788662, LOC107806553, LOC107831184, LOC107812828, LOC107770966, LOC107830875, LOC107782638, LOC107799427, LOC107781188, LOC107768251, LOC107822884, LOC107814629,
LOC107761138, LOC107826444, LOC107785403, LOC107815991, LOC107800250, LOC107783558, LOC107763780, LOC107821813, LOC107807286, LOC107791112, LOC107805905, LOC107775173, LOC107765587, LOC107764749, LOC107765217, LOC107800307, LOC107797680, LOC107793174, LOC107764442, LOC107789624, LOC107832774, LOC107796466, LOC107795159, LOC107783669, LOC107801029,
LOC107776014, LOC107776781, LOC107784250, LOC107822034, LOC107829824, LOC107799287, LOC107825208, LOC107807657, LOC107760597, LOC107800298, LOC107831320, LOC107827859, LOC107778893, LOC107777803, LOC107770720, LOC107765182, LOC107821218, LOC107823625, LOC107811376, LOC107797000, LOC107832823, LOC107806275, LOC107790163, LOC107781833, LOC107780374,
LOC107762901, LOC107801145, LOC107777158, LOC107771772, LOC107830250, LOC107790327, LOC107816877, LOC107816269, LOC107778741, LOC107815458, LOC107795693, LOC107807228, LOC107765064, LOC107767754, LOC107832579, LOC107809443, LOC107778968, LOC107768802, LOC107816872, LOC107796531, LOC107803116, LOC107806170, LOC107762514, LOC107798375, LOC107766087,
LOC107799880, LOC107798885, LOC107830244, LOC107813028, LOC107787842, LOC107788579, LOC107772287, LOC107774167, LOC107801526, LOC107818846, LOC107819606, LOC107787714, LOC107807074, LOC107824972, LOC107781800, LOC107766809, LOC107803379, LOC107824938, LOC107771756, LOC107814923, LOC107805844, LOC107812280, LOC107768624, LOC107802496, LOC107821270,
LOC107816424, LOC107803324, LOC107805524, LOC107774111, LOC107787982, LOC107785687, LOC107763365, LOC107764369, LOC107763786, LOC107805665, LOC107789800, LOC107776491, LOC107786258, LOC107801357, LOC107819176, LOC107767359, LOC107767618, LOC107822309, LOC107776399, LOC107765075, LOC107796878, LOC107768210, LOC107806746, LOC107821484, LOC107823594,
LOC107798987, LOC107814700, LOC107786327, LOC107770037, LOC107775246, LOC107820355, LOC107761503, LOC107825543, LOC107773739, LOC107799360, LOC107822047, LOC107799866, LOC107760373, LOC107802931, LOC107770225, LOC107823257, LOC107805114, LOC107764049, LOC107831218, LOC107779866, LOC107790193, LOC107759531, LOC107771324, LOC107790985, LOC107774216,
TRNAR-CCU, LOC107798432, LOC107771628, LOC107769103, LOC107819218, LOC107768528, LOC107772251, LOC107796960, LOC107785443, LOC107816105, LOC107767408, LOC107826084, LOC107813246, LOC107760404, LOC107791569, LOC107807231, LOC107821822, LOC107778603, LOC107787299, LOC107802061, LOC107829507, LOC107821545, LOC107802992, LOC107791896, LOC107788352,
LOC107767619, LOC107804177, LOC107784657, LOC107796375, LOC107832635, LOC107824835, LOC107823768, LOC107800572, LOC107777942, LOC107808338, LOC107772164, LOC107762769, LOC107790080, LOC107821899, LOC107818801, LOC107817893, LOC107766053, LOC107763604, LOC107812938, LOC107811918, LOC107802255, LOC107775074, LOC107785996, LOC107801954, LOC107782036,
LOC107781761, LOC107779542, LOC107778172, LOC107827417, LOC107829119, LOC107776583, LOC107762763, LOC107821119, LOC107800887, LOC107813326, LOC107770449, LOC107789984, LOC107812247, LOC107767049, LOC107816388, LOC107796659, LOC107819372, LOC107814737, LOC107793960, LOC107812009, LOC107820232, LOC107810593, LOC107770393, LOC107827008, LOC107776392,
LOC107771877, LOC107814577, LOC107775705, LOC107809721, LOC107801981, LOC107809142, LOC107820650, LOC107804511, LOC107785052, LOC107811608, LOC107803385, LOC107813792, LOC107822011, LOC107809429, LOC107812095, LOC107817446, LOC107832788, LOC107763969, LOC107771797, LOC107826356, LOC107769224, LOC107764790, LOC107800751, LOC107772556, LOC107805578,
LOC107792542, LOC107831095, LOC107807541, LOC107802231, LOC107816402, LOC107769534, LOC107771097, LOC107826340, LOC107796500, LOC107760464, LOC107783365, LOC107789514, LOC107779915, LOC107798698, LOC107776675, LOC107799105, LOC107825894, LOC107787903, LOC107766663, LOC107780869, LOC107773033, LOC107783887, LOC107771717, LOC107762308, LOC107822849,
LOC107797348, LOC107780667, LOC107826324, LOC107765876, LOC107820469, LOC107794877, LOC107807810, LOC107796182, LOC107780349, LOC107819270, LOC107793167, LOC107794937, LOC107824591, LOC107824592, LOC107765206, LOC107794088, LOC107771983, LOC107784466, LOC107811845, LOC107767577, LOC107767855, LOC107785798, LOC107782832, LOC107795623, LOC107796163,
LOC107796078, LOC107822111, LOC107775556, LOC107789474, LOC107767540, LOC107769048, LOC107791680, LOC107790002, LOC107764211, LOC107811287, LOC107815509, LOC107806623, LOC107815755, LOC107779441, LOC107796679, LOC107791945, LOC107827206, LOC107827209, LOC107759506, LOC107832465, LOC107777848, LOC107792320, LOC107789633, LOC107800026, LOC107787233,
LOC107808855, LOC107818865, LOC107778306, LOC107780729, LOC107782763, LOC107821937, LOC107761326, LOC107797483, LOC107804967, LOC107826856, LOC107767139, LOC107816417, LOC107824816, LOC107771721, LOC107770248, LOC107820554, LOC107765723, LOC107775559, LOC107815080, LOC107778750, LOC107773322, LOC107787530, LOC107821206, LOC107785845, LOC107804646,
orf315, LOC107762881, LOC107795415, LOC107792553, LOC107798223, LOC107818634, LOC107768517, LOC107783943, LOC107789780, LOC107779480, LOC107763176, LOC107781049, LOC107772521, LOC107778042, LOC107817269, LOC107805340, LOC107811832, LOC107790295, LOC107793273, LOC107813483, LOC107828669, LOC107793843, LOC107776960, LOC107784267, LOC107824518,
LOC107820018, LOC107798489, LOC107791448, LOC107818493, LOC107816059, LOC107778585, LOC107767581, LOC107777694, LOC107806833, LOC107787923, LOC107821495, LOC107821700, LOC107816146, LOC107788007, LOC107782078, LOC107787594, LOC107796336, LOC107822785, LOC107781274, LOC107807116, LOC107765728, LOC107805272, LOC107793362, LOC107763502, LOC107799459,
LOC107761921, LOC107768826, LOC107812513, LOC107797909, LOC107773805, LOC107817245, LOC107783086, LOC107763254, LOC107781822, LOC107768253, LOC107774303, LOC107801331, LOC107807077, LOC107812708, LOC107801189, LOC107784585, LOC107785251, LOC107762642, LOC107814625, LOC107793507, LOC107819039, LOC107779931, LOC107782554, LOC107766670, LOC107832816,
LOC107807605, LOC107797758, LOC107809816, LOC107825788, LOC107823593, LOC107823144, LOC107816530, LOC107797411, LOC107765105, LOC107820834, LOC107771041, LOC107768188, LOC107804336, LOC107812472, LOC107783184, LOC107772321, LOC107777929, LOC107812059, LOC107816609, LOC107810561, LOC107780639, LOC107786518, LOC107817612, LOC107765420, LOC107794328,
LOC107823447, LOC107779835, LOC107804685, cox3, LOC107781006, LOC107804274, LOC107829892, LOC107785793, LOC107825751, LOC107795208, LOC107806511, LOC107790955, LOC107771243, LOC107805923, LOC107803450, LOC107786381, LOC107822031, LOC107793691, LOC107798170, LOC107790045, LOC107765437, LOC107771277, LOC107795898, LOC107762414, LOC107796380,
LOC107777042, LOC107802761, LOC107761882, LOC107775053, LOC107785046, LOC107790602, LOC107770190, LOC107794445, LOC107826650, LOC107795639, LOC107803119, LOC107786935, LOC107808579, LOC107790001, LOC107797480, LOC107816672, LOC107779104, LOC107817929, LOC107777696, LOC107796337, LOC107768051, LOC107777232, LOC107784785, LOC107762246, LOC107801980,
LOC107807424, LOC107831280, LOC107790030, LOC107772939, LOC107805764, LOC107830121, LOC107795054, LOC107802820, LOC107828487, LOC107808234, LOC107815917, LOC107820462, LOC107775659, LOC107767590, LOC107819136, LOC107812151, LOC107778043, LOC107773273, LOC107800808, LOC107794009, LOC107774272, LOC107814340, LOC107800637, LOC107773589, LOC107819953,
LOC107802436, LOC107801101, LOC107817040, LOC107783407, LOC107823226, LOC107801163, LOC107773771, LOC107765959, LOC107773293, LOC107831470, LOC107797288, LOC107824170, LOC107816722, LOC107798347, LOC107780907, LOC107829129, LOC107799395, LOC107818276, LOC107806132, LOC107776321, LOC107772531, LOC107813506, LOC107778095, LOC107805621, LOC107821428,
LOC107776852, LOC107796893, LOC107793215, LOC107827863, LOC107778992, LOC107791997, LOC107782013, LOC107801073, LOC107811114, LOC107815849, LOC107783525, LOC107766688, LOC107759873, LOC107779665, LOC107770741, LOC107760245, LOC107832549, LOC107799707, LOC107790100, LOC107821288, LOC107809492, LOC107827802, LOC107806005, LOC107770187, LOC107829139,
LOC107828275, LOC107823774, LOC107771792, LOC107829220, LOC107826250, LOC107830072, LOC107788493, LOC107802214, LOC107797082, LOC107786380, LOC107773301, LOC107771262, LOC107828781, LOC107822295, LOC107803455, LOC107771125, LOC107816676, LOC107804156, LOC107798022, LOC107790028, LOC107825308, LOC107794003, LOC107809768, LOC107798260, LOC107830415,
LOC107766468, LOC107812858, LOC107775077, LOC107794280, LOC107780433, LOC107794065, LOC107786378, LOC107782062, LOC107766960, LOC107791536, LOC107826918, LOC107770314, LOC107773789, LOC107797562, LOC107823184, LOC107819422, LOC107810883, LOC107824500, LOC107832433, LOC107777980, LOC107812363, LOC107764124, LOC107813683, LOC107778578, LOC107811174,
LOC107778115, LOC107817674, LOC107794279, LOC107776582, LOC107818518, LOC107776571, LOC107782340, LOC107780698, LOC107766459, LOC107793027, LOC107819194, LOC107774732, LOC107814175, LOC107810893, LOC107813073, LOC107799807, LOC107770885, LOC107804618, LOC107818488, LOC107767146, LOC107769654, LOC107809861, LOC107759259, LOC107769066, LOC107765478
